Pectobacterium parmentieri IFB5432

Carbohydrate-active enzymes of this genome, by CAZy family (locus or protein name [GenBank protein]).
Taxonomy ID: 1905730
Lineage: cellular organisms; Bacteria; Pseudomonadati; Pseudomonadota; Gammaproteobacteria; Enterobacterales; Pectobacteriaceae; Pectobacterium
Glycoside Hydrolases (GH) in 51 proteins; GlycosylTransferases (GT) in 42 proteins; Polysaccharide Lyases (PL) in 14 proteins; Carbohydrate Esterases (CE) in 7 proteins; Carbohydrate-Binding Modules (CBM) in 13 proteins

GH1 (7): C5E19_11835 [AYH32247.1]; C5E19_03535 [AYH30776.1]; C5E19_12875 [AYH32434.1]; C5E19_00055 [AYH30184.1]; C5E19_13210 [AYH32493.1]; C5E19_00170 [AYH30207.1]; C5E19_04655 [AYH30976.1]
GH2 (1): C5E19_08140 (LacZ) [AYH31581.1]
GH3 (3): C5E19_21090 [AYH33928.1]; C5E19_14100 [AYH32654.1]; C5E19_13485 [AYH32543.1]
GH5+CBM3 (1): C5E19_12500 [AYH32365.1]
GH8 (1): C5E19_00345 [AYH30240.1]
GH12 (1): C5E19_14345 [AYH32699.1]
GH13 (1): C5E19_07315 (TreC) [AYH31445.1]
GH23 (4): C5E19_19725 [AYH33677.1]; C5E19_16930 [AYH33174.1]; C5E19_14045 [AYH32643.1]; C5E19_05960 [AYH31200.1]
GH23+CBM50+CBM50 (1): C5E19_05510 [AYH31124.1]
GH24 (3): C5E19_11715 [AYH34476.1]; C5E19_15890 [AYH32979.1]; C5E19_17325 [AYH33241.1]
GH28 (3): C5E19_06805 [AYH31355.1]; C5E19_16485 [AYH33095.1]; C5E19_15705 [AYH32946.1]
GH31 (1): C5E19_12570 [AYH32377.1]
GH32 (1): C5E19_02095 [AYH30533.1]
GH33 (1): C5E19_18895 [AYH33527.1]
GH36 (2): C5E19_11410 [AYH34468.1]; C5E19_04040 [AYH30866.1]
GH42 (2): C5E19_06440 [AYH31287.1]; C5E19_12615 [AYH32386.1]
GH43+CBM91 (3): C5E19_04425 [AYH30938.1]; C5E19_19370 [AYH33617.1]; C5E19_11950 [AYH32267.1]
GH53 (1): C5E19_06445 [AYH31288.1]
GH53+CBM13 (1): C5E19_04640 [AYH30974.1]
GH65 (1): C5E19_03520 [AYH30773.1]
GH73 (1): C5E19_08675 (FlgJ) [AYH31676.1]
GH77 (1): C5E19_20980 [AYH33907.1]
GH102 (1): C5E19_16785 [AYH33150.1]
GH103 (1): C5E19_16540 [AYH33105.1]
GH105 (2): C5E19_18060 [AYH33372.1]; C5E19_18700 [AYH33488.1]
GH186 (1): C5E19_13655 (MdoG) [AYH34492.1]
GHnc (2): C5E19_08065 [AYH31569.1]; C5E19_13530 (MltG) [AYH32552.1]
GT1 (1): C5E19_05280 [AYH31089.1]
GT2 (11): C5E19_23490 [AYH34348.1]; C5E19_23320 [AYH34316.1]; C5E19_22325 [AYH34129.1]; C5E19_12220 [AYH32313.1]; C5E19_14640 [AYH32754.1]; C5E19_06610 [AYH31321.1]; C5E19_03145 [AYH30709.1]; C5E19_07345 [AYH31451.1]; C5E19_11005 [AYH32102.1]; C5E19_13650 [AYH32576.1]; C5E19_00355 (BcsA) [AYH30242.1]
GT4 (4): C5E19_03150 [AYH34389.1]; C5E19_22300 [AYH34124.1]; C5E19_03155 [AYH30710.1]; C5E19_14645 [AYH32755.1]
GT5 (1): C5E19_21040 [AYH33919.1]
GT8 (1): C5E19_22305 [AYH34125.1]
GT9 (4): C5E19_22280 [AYH34120.1]; C5E19_22295 [AYH34123.1]; C5E19_22285 [AYH34121.1]; C5E19_22355 [AYH34135.1]
GT19 (1): C5E19_16610 [AYH33117.1]
GT25 (1): C5E19_22310 (fragment) [AYH34126.1]
GT26 (1): C5E19_21365 [AYH33974.1]
GT28 (1): C5E19_19215 (MurG) [AYH33588.1]
GT30 (1): C5E19_22345 [AYH34133.1]
GT35 (2): C5E19_20985 [AYH33908.1]; C5E19_21035 [AYH33918.1]
GT51 (3): C5E19_05650 (MrcB) [AYH31146.1]; C5E19_01620 [AYH30463.1]; C5E19_20715 [AYH33855.1]
GT52 (1): C5E19_14650 [AYH32756.1]
GT56 (1): C5E19_21375 [AYH33976.1]
GT83 (1): C5E19_06625 [AYH31324.1]
GT111 (1): C5E19_14635 [AYH32753.1]
GT119 (2): C5E19_19220 [AYH33589.1]; C5E19_15340 [AYH32879.1]
GT120 (1): C5E19_21370 [AYH33975.1]
GT121 (1): C5E19_22290 [AYH34122.1]
GTnc (2): C5E19_07350 [AYH31452.1]; C5E19_14670 (PseG) [AYH32760.1]
PL1 (5): C5E19_08185 [AYH31588.1]; C5E19_20555 [AYH33826.1]; C5E19_20565 [AYH33828.1]; C5E19_20570 [AYH33829.1]; C5E19_20560 [AYH33827.1]
PL2 (2): C5E19_11980 [AYH32273.1]; C5E19_10465 [AYH32002.1]
PL3 (1): C5E19_16490 [AYH33096.1]
PL4 (1): C5E19_04290 [AYH30913.1]
PL9 (2): C5E19_23260 [AYH34304.1]; C5E19_09675 [AYH31856.1]
PL22 (1): C5E19_10340 [AYH31977.1]
PL26 (1): C5E19_22060 [AYH34077.1]
PL38 (1): C5E19_01625 [AYH30464.1]
CE4+GH153 (1): C5E19_23485 [AYH34347.1]
CE8 (2): C5E19_22575 [AYH34177.1]; C5E19_05990 [AYH31206.1]
CE9 (2): C5E19_15195 [AYH32856.1]; C5E19_11395 (NagA) [AYH32174.1]
CE11 (1): C5E19_19185 (LpxC) [AYH34543.1]
CE12 (1): C5E19_05995 [AYH31207.1]
CBM32 (1): C5E19_03920 [AYH30845.1]
CBM48+GH13 (2): C5E19_21050 [AYH33921.1]; C5E19_21055 [AYH33922.1]
CBM50 (2): C5E19_17925 [AYH33347.1]; C5E19_10020 [AYH31919.1]
CBM50+CBM50 (1): C5E19_19965 [AYH33722.1]
CBM63 (1): C5E19_11335 [AYH32163.1]